# beta-Alanine metabolism - Dermacentor albipictus (winter tick)
KEGG pathway dalb00410
Organism: Dermacentor albipictus (winter tick) (Eukaryotes > Animals > other Arthropods > Chelicerates)
Derived from the reference map by orthology, which does not show that the pathway is active here.
Class: Metabolism > Metabolism of other amino acids

Pyrimidine degradation, uracil => beta-alanine, thymine => 3-aminoisobutanoate (module M00046, complete in this genome)
(1) Uracil <=> 5,6-Dihydrouracil. 5,6-Dihydrouracil + NADP+ <=> Uracil + NADPH + H+ (R00978, EC 1.3.1.2). Catalysed by dihydropyrimidine dehydrogenase (NADP+): su(r) (139049433).
(2) 5,6-Dihydrouracil <=> 3-Ureidopropionate. 5,6-Dihydrouracil + H2O <=> 3-Ureidopropionate (R02269, EC 3.5.2.2). Catalysed by dihydropyrimidinase: 135901962.
(3) 3-Ureidopropionate <=> beta-Alanine. 3-Ureidopropionate + H2O <=> beta-Alanine + CO2 + Ammonia (R00905, EC 3.5.1.6). Catalysed by beta-ureidopropionase: pyd3 (135915478).
(4) New starting compound: Thymine => (R)-5,6-Dihydrothymine. (R)-5,6-Dihydrothymine + NADP+ <=> Thymine + NADPH + H+ (R01415, EC 1.3.1.2). Catalysed by dihydropyrimidine dehydrogenase (NADP+): su(r).
(5) (R)-5,6-Dihydrothymine => (R)-3-Ureidoisobutyrate. (R)-5,6-Dihydrothymine + H2O <=> (R)-3-Ureidoisobutyrate (R03055, EC 3.5.2.2). Catalysed by dihydropyrimidinase: 135901962.
(6) (R)-3-Ureidoisobutyrate => (R)-3-Amino-2-methylpropanoate. (R)-3-Ureidoisobutyrate + H2O <=> (R)-3-Amino-2-methylpropanoate + CO2 + Ammonia (R04666, EC 3.5.1.6). Catalysed by beta-ureidopropionase: pyd3.

Malonate semialdehyde pathway, propanoyl-CoA => acetyl-CoA (module M00013, partly present)
(1) Propanoyl-CoA <=> Propenoyl-CoA. Electron-transferring flavoprotein + Propanoyl-CoA <=> Reduced electron-transferring flavoprotein + Propenoyl-CoA (R04432, EC 1.3.8.1). Catalysed by butyryl-CoA dehydrogenase: Arc42 (135904621). Alternatively: Propanoyl-CoA + Oxygen <=> Propenoyl-CoA + Hydrogen peroxide (R12356, EC 1.3.3.6). Catalysed by acyl-CoA oxidase: Acox3 (135900868), ACOX1 (139060178).
(2) Propenoyl-CoA <=> 3-Hydroxypropionyl-CoA. 3-Hydroxypropionyl-CoA <=> Propenoyl-CoA + H2O (R03045, EC 4.2.1.17). Catalysed by enoyl-CoA hydratase: 135921891; enoyl-CoA hydratase / long-chain 3-hydroxyacyl-CoA dehydrogenase: Mtpalpha (135910487).
(3) 3-Hydroxypropionyl-CoA <=> 3-Hydroxypropanoate. 3-Hydroxypropanoate + CoA <=> 3-Hydroxypropionyl-CoA + H2O (R03158, EC 3.1.2.4). Catalysed by 3-hydroxyisobutyryl-CoA hydrolase: Hibch (135905283).
(4) 3-Hydroxypropanoate <=> 3-Oxopropanoate. Reaction R01608. No gene is listed for this step.
(5) 3-Oxopropanoate => Acetyl-CoA. 3-Oxopropanoate + CoA + NAD+ <=> Acetyl-CoA + CO2 + NADH + H+ (R00705, EC 1.2.1.18, 1.2.1.27). Catalysed by malonate-semialdehyde dehydrogenase (acetylating) / methylmalonate-semialdehyde dehydrogenase: 139047795. Alternatively: 3-Oxopropanoate + CoA + NADP+ <=> Acetyl-CoA + CO2 + NADPH + H+ (R00706, EC 1.2.1.18). Catalysed by malonate-semialdehyde dehydrogenase (acetylating) / methylmalonate-semialdehyde dehydrogenase: 139047795.

Further reactions
- beta-Alanine <=> 3-Oxopropanoate. beta-Alanine + 2-Oxoglutarate <=> 3-Oxopropanoate + L-Glutamate (R00908, EC 2.6.1.19). Catalysed by 4-aminobutyrate aminotransferase / (S)-3-amino-2-methylpropionate transaminase: Gabat (135917998).
- Carnosine => beta-Alanine + L-Histidine. Carnosine + H2O <=> beta-Alanine + L-Histidine (R01166, EC 3.4.13.18). Catalysed by cytosolic nonspecific dipeptidase: 135898687, 135898688, 135898842, 135905541, 139046635, Cndp2 (139057380).
- L-Aspartate => beta-Alanine. L-Aspartate <=> beta-Alanine + CO2 (R00489, EC 4.1.1.15). Catalysed by glutamate decarboxylase: Gad1 (135913606).
- Malonyl-CoA => Acetyl-CoA. Malonyl-CoA <=> Acetyl-CoA + CO2 (R00233, EC 4.1.1.9). Catalysed by malonyl-CoA decarboxylase: 135903415.
- 3-Aminopropanal => beta-Alanine. 3-Aminopropanal + NAD+ + H2O <=> beta-Alanine + NADH + H+ (R00904, EC 1.2.1.3, 1.2.1.5). Catalysed by aldehyde dehydrogenase (NAD+): 135898851, 135902225, 135913115, 139052995, 139054598; aldehyde dehydrogenase (NAD(P)+): Aldh-III (139049679); aldehyde dehydrogenase family 9 member A1: 135917001; aldehyde dehydrogenase family 7 member A1: Aldh7A1 (135896751).
- 4-Aminobutyraldehyde => 4-Aminobutanoate. 4-Aminobutyraldehyde + NAD+ + H2O <=> 4-Aminobutanoate + NADH + H+ (R02549, EC 1.2.1.3). Catalysed by aldehyde dehydrogenase (NAD+): 135898851, 135902225, 135913115, 139052995, 139054598; aldehyde dehydrogenase family 9 member A1: 135917001; aldehyde dehydrogenase family 7 member A1: Aldh7A1.

Modules complete in this genome
- Pyrimidine degradation, uracil => beta-alanine, thymine => 3-aminoisobutanoate (M00046)
